MapMan bin: DNA damage response > homologous recombination repair (HR) > BRCC DNA-damage response complex > component BRCC45
Species: Triticum turgidum
Database: MapMan bin assignment (PLAZA 5.0)
Identifier: 14.3.2.3
Parent bin: DNA damage response > homologous recombination repair (HR) > BRCC DNA-damage response complex

Genes assigned to this bin (2):
- TRITD7Av1G208300
- TRITD7Bv1G161790
